A KEGG organism pathway
Organism: Sphingomonas paeninsulae (Prokaryotes > Bacteria > Alphaproteobacteria > Sphingomonas)
The steps and any description are KEGG's general ones. This genome's genes are matched to them by orthology.

Reactions
- 6-Dehydro-D-glucose => D-Glucose. D-Glucose + NADP+ <=> 6-Dehydro-D-glucose + NADPH + H+ (R12997, EC 1.1.1.432). Catalysed by 6-dehydroglucose reductase: D3Y57_02820.
- (2R)-3-Sulfolactate <=> 3-Sulfopyruvate. (2R)-3-Sulfolactate + NAD+ <=> 3-Sulfopyruvate + NADH + H+ (R07136, EC 1.1.1.37). Catalysed by malate dehydrogenase: mdh (D3Y57_17495).

Other genes on the map
- D3Y57_02825: LLM class flavin-dependent oxidoreductase [K26058; EC 1.14.14.181]

The pathway described above: Sulfoquinovose metabolism - Sphingomonas paeninsulae
KEGG pathway spha00566
